LPS lipid A biosynthesis in Gallionella capsiferriformans ES-2

Class: Bacterial outer membrane biogenesis. Proteins placed by automatic annotation (unreviewed entries).

Member: UDP-N-acetylglucosamine diphosphorylase (EC 2.7.7.23); glucosamine-1-phosphate N-acetyltransferase (EC 2.3.1.157). Genes: glmU (Galf_2931, D9SEM8)
  N-acetyl-alpha-D-glucosamine 1-phosphate + UTP + H(+) = UDP-N-acetyl-alpha-D-glucosamine + diphosphate [RHEA:13509]
  alpha-D-glucosamine 1-phosphate + acetyl-CoA = N-acetyl-alpha-D-glucosamine 1-phosphate + CoA + H(+) [RHEA:13725]
Member: UDP-3-O-(3-hydroxymyristoyl)glucosamine N-acyltransferase (EC 2.3.1.191). Genes: lpxD (Galf_1783, D9SGZ7)
  a UDP-3-O-[(3R)-3-hydroxyacyl]-alpha-D-glucosamine + a (3R)-hydroxyacyl-[ACP] = a UDP-2-N,3-O-bis[(3R)-3-hydroxyacyl]-alpha-D-glucosamine + holo-[ACP] + H(+) [RHEA:53836]
Member: lipid-A-disaccharide synthase (EC 2.4.1.182). Genes: lpxB (Galf_1780, D9SGZ4)
  a lipid X + a UDP-2-N,3-O-bis[(3R)-3-hydroxyacyl]-alpha-D-glucosamine = a lipid A disaccharide + UDP + H(+) [RHEA:67828]
